2-deoxy-D-ribose 1-phosphate degradation in Microbacterium lushaniae

Class: Carbohydrate degradation. Proteins placed by automatic annotation (unreviewed entries).

Sub-pathway: D-glyceraldehyde 3-phosphate and acetaldehyde from 2-deoxy-alpha-D-ribose 1-phosphate
Step 2 of 2: deoxyribose-phosphate aldolase (EC 4.1.2.4). Genes: deoC (F6J85_05675, A0A5J6L2X3)
  2-deoxy-D-ribose 5-phosphate = D-glyceraldehyde 3-phosphate + acetaldehyde [RHEA:12821]
